Lipid Metabolism in Nitrospira sp.
Subsystem of Nitrospira sp. isolate NOB03 (Dengtongchu/Genome-metabolic-model), a genome-scale metabolic model of Nitrospira sp.. It holds 8 reactions and 2 genes.
The model file names no subsystems; reactions are grouped by the subsystem or pathway that their identifiers have in BiGG, VMH, KEGG or MetaCyc, so a group may be only a fragment of its pathway.

reaction | equation | compartment | EC | gene rule | PMID
3-Methyl-2-oxopentanoate:lipoamide oxidoreductase(decarboxylating and acceptor-2-methylpropanoylating) | (S)-3-Methyl-2-oxopentanoate + H+ + Lipoamide → S-(2-Methylbutanoyl)-dihydrolipoamide + CO2 | cytosol | 1.2.4.4 | - | -
S-2-methylbutanoyl-CoA enzyme N6-dihydrolipoyllysine | S-(2-Methylbutanoyl)-dihydrolipoamide + CoA ⇌ 2-Methylbutanoyl-CoA + Dihydrolipoamide | cytosol | - | MEX5218364_1 | -
2-methylpropanoyl-CoA enzyme N6-dihydrolipoyllysine | Dihydrolipoamide + Isobutyryl-CoA ⇌ S-(2-Methylpropanoyl)-dihydrolipoamide + CoA + H+ | cytosol | - | MEX5218364_1 | -
BKDA2 | 3-Methyl-2-oxobutanoate + Lipoamide → S-(2-Methylpropanoyl)-dihydrolipoamide + CO2 | cytosol | - | - | -
Glycerophosphodiester phosphodiesterase (Glycerophosphocholine) | Sn-Glycero-3-phosphocholine + H2O → Choline + Glycerol 3-phosphate + H+ | extracellular space | - | MEX5218382_1 | -
Glycerophosphodiester phosphodiesterase (Glycerophosphoethanolamine) | Glycerophosphoglycerol + H2O → Glycerol 3-phosphate + Glycerol + H+ | extracellular space | - | MEX5218382_1 | -
Glycerophosphodiester phosphodiesterase (Glycerophosphoserine) | Glycerophosphoserine + H2O → Glycerol 3-phosphate + H+ + L-Serine | extracellular space | - | MEX5218382_1 | -
Glycerophosphodiester phosphodiesterase (Glycerophosphoglycerol) | Glycerophosphoglycerol [extracellular space] + H2O [cytosol] → Glycerol 3-phosphate [cytosol] + Glycerol [cytosol] + H+ [cytosol] | several | - | MEX5218382_1 | -

Genes: MEX5218364_1, MEX5218382_1